Organism: Oryza nivara. Proteins placed by automatic annotation (unreviewed entries).

Member: phosphoenolpyruvate carboxykinase (ATP) (EC 4.1.1.49). Genes: ONIVA03G11670 (A0A0E0GJW5), ONIVA04G22670 (A0A0E0H5B5), ONIVA10G04640 (A0A0E0IQD1)
  oxaloacetate + ATP = phosphoenolpyruvate + ADP + CO2 [RHEA:18617]

Pathway: gluconeogenesis (carbohydrate biosynthesis) in Oryza nivara.
